Carbohydrate-active enzymes of one genome, by CAZy family (locus or protein name [GenBank protein]).
Glycoside Hydrolases (GH) in 14 proteins; GlycosylTransferases (GT) in 8 proteins; Carbohydrate Esterases (CE) in 1 proteins; Carbohydrate-Binding Modules (CBM) in 2 proteins

GH23
  ACFIOA_05925 [XJZ73169.1]
  ACFIOA_03800 [XJZ74464.1]
  ACFIOA_01700 [XJZ74117.1]
GH24
  ACFIOA_05600 [XJZ73113.1]
  ACFIOA_06565 [XJZ73283.1]
  ACFIOA_03820 [XJZ74468.1]
  ACFIOA_04665 [XJZ74618.1]
  ACFIOA_07775 [XJZ73477.1]
  ACFIOA_04910 [XJZ74660.1]
GH103
  ACFIOA_00340 [XJZ73867.1]
GHnc
  ACFIOA_09410 [XJZ73774.1]
  ACFIOA_08445 [XJZ73598.1]
GT4
  ACFIOA_01575 [XJZ74094.1]
GT19
  ACFIOA_03235 (LpxB) [XJZ74374.1]
GT28
  ACFIOA_05875 [XJZ73160.1]
GT30
  ACFIOA_00815 (WaaA) [XJZ73951.1]
GT51
  ACFIOA_03980 [XJZ74493.1]
  ACFIOA_01365 [XJZ74052.1]
GT84+GH189+GH94
  ACFIOA_09440 [XJZ73779.1]
GT119
  ACFIOA_05880 [XJZ73161.1]
CE11
  ACFIOA_05840 (LpxC) [XJZ73153.1]
CBM50
  ACFIOA_09345 (LysM) [XJZ73763.1]
  ACFIOA_02870 [XJZ74312.1]

This is Bartonella grahamii qr01.